Pentose and glucuronate interconversion in Isoptericola dokdonensis DS-3

Class: Carbohydrate metabolism. Proteins placed by automatic annotation (unreviewed entries).

Member: glucuronate isomerase (EC 5.3.1.12). Genes: uxaC (I598_1833, A0A168FCU1)
  D-glucuronate = D-fructuronate [RHEA:13049]
Member: mannonate dehydratase (EC 4.2.1.8). Genes: uxuA (I598_1834, A0A161HQC5)
  D-mannonate = 2-dehydro-3-deoxy-D-gluconate + H2O [RHEA:20097]
